Photobacterium_sp__A22_bc66__testmultiplegenomes_RAST_fbamodel_SEED_model (TheMEMOLab/SalmonMicrobialGenomeAtlas_SMGA): Propanoate metabolism
Organism: Photobacterium sp.
12 reactions and 21 genes.
The model file names no subsystems; reactions are grouped by the subsystem or pathway that their identifiers have in BiGG, VMH, KEGG or MetaCyc, so a group may be only a fragment of its pathway.

1. propanoyl CoA formate C propanoyltransferase, EC 2.3.1.-, 2.3.1.54
   CoA + 2-Oxobutyrate ⇌ Formate + Propionyl-CoA  (cytosol_0)
   Genes: Photobacterium_sp._A22_bc66__testmultiplegenomes.RAST.CDS.1169

2. propanoyl CoA phosphate propanoyltransferase, EC 2.3.1.-, 2.3.1.222, 2.3.1.8
   Phosphate + Propionyl-CoA ⇌ CoA + Propionyl phosphate  (cytosol_0)
   Genes: Photobacterium_sp._A22_bc66__testmultiplegenomes.RAST.CDS.1136

3. propanoyl CoA oxaloacetate C propanoyltransferase thioester hydrolysing 1 carboxyethyl forming, EC 2.3.3.5, 4.1.3.31
   H2O + Oxaloacetate + Propionyl-CoA → CoA + H+ + 2-Methylcitrate  (cytosol_0)
   Genes: Photobacterium_sp._A22_bc66__testmultiplegenomes.RAST.CDS.4474 or Photobacterium_sp._A22_bc66__testmultiplegenomes.RAST.CDS.2767

4. 2-Hydroxybutane-1,2,3-tricarboxylate hydro-lyase, EC 4.2.1.79
   2-Methylcitrate ⇌ H2O + cis-2-Methylaconitate  (cytosol_0)
   Genes: Photobacterium_sp._A22_bc66__testmultiplegenomes.RAST.CDS.4473

5. (2S,3R)-3-Hydroxybutane-1,2,3-tricarboxylate hydro-lyase, EC 4.2.1.99
   Methylisocitrate ⇌ H2O + cis-2-Methylaconitate  (cytosol_0)
   Genes: Photobacterium_sp._A22_bc66__testmultiplegenomes.RAST.CDS.811 or Photobacterium_sp._A22_bc66__testmultiplegenomes.RAST.CDS.812

6. glycerone phosphate phosphate lyase methylglyoxal forming, EC 4.2.3.3
   Glycerone-phosphate → Phosphate + 2-Oxopropanal  (cytosol_0)
   Genes: Photobacterium_sp._A22_bc66__testmultiplegenomes.RAST.CDS.2790

7. aldose reductase (methylglyoxal), EC 1.1.1.-
   NADPH + H+ + 2-Oxopropanal ⇌ NADP + Acetol  (cytosol_0)
   Genes: Photobacterium_sp._A22_bc66__testmultiplegenomes.RAST.CDS.1160

8. Acetoacetyl-CoA:acetate CoA-transferase, EC 2.8.3.-, 2.8.3.8
   Acetate + Acetoacetyl-CoA → Acetyl-CoA + Acetoacetate  (cytosol_0)
   Genes: Photobacterium_sp._A22_bc66__testmultiplegenomes.RAST.CDS.4136 or Photobacterium_sp._A22_bc66__testmultiplegenomes.RAST.CDS.4135

9. 2S 3R 3 hydroxybutane 1 2 3 tricarboxylate pyruvate lyase succinate forming, EC 4.1.3.30
   Methylisocitrate ⇌ Pyruvate + Succinate  (cytosol_0)
   Genes: Photobacterium_sp._A22_bc66__testmultiplegenomes.RAST.CDS.4475

10. Propionyladenylate CoA propionyltransferase, EC 6.2.1.1, 6.2.1.17
   CoA + Propionyladenylate → AMP + H+ + Propionyl-CoA  (cytosol_0)
   Genes: Photobacterium_sp._A22_bc66__testmultiplegenomes.RAST.CDS.3807 or Photobacterium_sp._A22_bc66__testmultiplegenomes.RAST.CDS.179

11. Propanoate:CoA ligase (ADP-forming), EC 6.2.1.13
   ATP + CoA + Propionate → ADP + Phosphate + Propionyl-CoA  (cytosol_0)
   Genes: Photobacterium_sp._A22_bc66__testmultiplegenomes.RAST.CDS.4471 or Photobacterium_sp._A22_bc66__testmultiplegenomes.RAST.CDS.4472

12. Propane-1,3-diol:NAD+ 1-oxidoreductase, EC 1.1.1.1, 1.1.1.202
   NADH + H+ + Propanal ⇌ NAD + Optal  (cytosol_0)
   Genes: Photobacterium_sp._A22_bc66__testmultiplegenomes.RAST.CDS.5395 or Photobacterium_sp._A22_bc66__testmultiplegenomes.RAST.CDS.5139 or Photobacterium_sp._A22_bc66__testmultiplegenomes.RAST.CDS.1445 or Photobacterium_sp._A22_bc66__testmultiplegenomes.RAST.CDS.2926 or Photobacterium_sp._A22_bc66__testmultiplegenomes.RAST.CDS.3926